Pyridoxine 5'-phosphate biosynthesis in Plantimonas leprariae

Class: Cofactor biosynthesis. Proteins placed by automatic annotation (unreviewed entries).

Sub-pathway: pyridoxine 5'-phosphate from D-erythrose 4-phosphate
Step 4 of 5: 4-hydroxythreonine-4-phosphate dehydrogenase (EC 1.1.1.262). Genes: pdxA (F6X38_06585, A0A7V7PQP8)
  4-(phosphooxy)-L-threonine + NAD(+) = 3-amino-2-oxopropyl phosphate + CO2 + NADH [RHEA:32275]
Step 5 of 5: pyridoxine 5'-phosphate synthase (EC 2.6.99.2). Genes: pdxJ (F6X38_03270, A0A7V7PS45)
  3-amino-2-oxopropyl phosphate + 1-deoxy-D-xylulose 5-phosphate = pyridoxine 5'-phosphate + phosphate + 2 H2O + H(+) [RHEA:15265]
